Organism: Chryseobacterium indologenes. Proteins placed by automatic annotation (unreviewed entries).

Sub-pathway: 2-oxobutanoate from L-threonine
Step 1 of 1: threonine ammonia-lyase (EC 4.3.1.19). Genes: ilvA (AOB46_00730, A0A0N0ZW92)
  L-threonine = 2-oxobutanoate + NH4(+) [RHEA:22108]

Sub-pathway: L-isoleucine from 2-oxobutanoate
Step 1 of 4: acetolactate synthase (EC 2.2.1.6). Genes: AOB46_00720 (A0A0N0ZXT3), AOB46_00715 (A0A0N0ZYD6)
  2 pyruvate + H(+) = (2S)-2-acetolactate + CO2 [RHEA:25249]
Step 3 of 4: dihydroxy-acid dehydratase (EC 4.2.1.9). Genes: ilvD (AOB46_00710, A0A0N1KT95)
  (2R)-2,3-dihydroxy-3-methylbutanoate = 3-methyl-2-oxobutanoate + H2O [RHEA:24809]
  (2R,3R)-2,3-dihydroxy-3-methylpentanoate = (S)-3-methyl-2-oxopentanoate + H2O [RHEA:27694]
Step 4 of 4: branched-chain-amino-acid transaminase (EC 2.6.1.42). Genes: ilvE (AOB46_00705, A0A0N0ZX31)
  L-leucine + 2-oxoglutarate = 4-methyl-2-oxopentanoate + L-glutamate [RHEA:18321]
  L-valine + 2-oxoglutarate = 3-methyl-2-oxobutanoate + L-glutamate [RHEA:24813]
  L-isoleucine + 2-oxoglutarate = (S)-3-methyl-2-oxopentanoate + L-glutamate [RHEA:24801]
Step 4 of 4: branched-chain-amino-acid transaminase (EC 2.6.1.42). Genes: AOB46_10420 (A0A0N0IW70)
  L-valine + 2-oxoglutarate = 3-methyl-2-oxobutanoate + L-glutamate [RHEA:24813]
  L-isoleucine + 2-oxoglutarate = (S)-3-methyl-2-oxopentanoate + L-glutamate [RHEA:24801]
  L-leucine + 2-oxoglutarate = 4-methyl-2-oxopentanoate + L-glutamate [RHEA:18321]

Not placed at a step:
Other members. Genes: AOB46_00725 (A0A0N1KTH4)

Pathway: L-isoleucine biosynthesis (amino-acid biosynthesis) in Chryseobacterium indologenes.
